L-cysteine biosynthesis in Hydrocarboniphaga daqingensis

Class: Amino-acid biosynthesis. Proteins placed by automatic annotation (unreviewed entries).

Sub-pathway: L-cysteine from L-serine
Step 2 of 2: cysteine synthase (EC 2.5.1.47). Genes: SAMN04488068_0584 (A0A1M5KIF3)
  O-acetyl-L-serine + hydrogen sulfide = L-cysteine + acetate [RHEA:14829]
